Pyrimidine synthesis in Lactobacillus mindensis DSM 14500
Subsystem of AGORA2 Lactobacillus mindensis DSM 14500, a genome-scale metabolic model of Lactobacillus mindensis DSM 14500, version 2.01. It holds 9 reactions and 14 genes.
Reactions are grouped by the subsystem they have in other AGORA2 strains.

reaction | equation | compartment | EC | gene rule | PMID
CBPS: Carbamoyl-Phosphate Synthase (Glutamine-Hydrolysing) | 2 ATP + L-glutamine + Water + Bicarbonate → 2 ADP + Carbamoyl phosphate + L-glutamate + 2 proton + hydrogenphosphate | cytoplasm | 6.3.5.5 | (FD29_RS01900 or FD29_RS00810) and FD29_RS01895 | -
ASPCT: aspartate carbamoyltransferase | L-aspartate + Carbamoyl phosphate → N-Carbamoyl-L-aspartate + proton + hydrogenphosphate | cytoplasm | 2.1.3.2 | FD29_RS02325 | -
DHORTS: Dihydroorotase | (S)-dihydroorotate + Water ⇌ N-Carbamoyl-L-aspartate + proton | cytoplasm | 3.5.2.3 | FD29_RS02330 | -
CTPS2: CTP Synthase (Glutamine) | ATP + L-glutamine + Water + UTP → ADP + CTP + L-glutamate + 2 proton + hydrogenphosphate | cytoplasm | 6.3.4.2 | FD29_RS08175 | -
DHORD2: dihydoorotic acid dehydrogenase (quinone8) | (S)-dihydroorotate + Ubiquinone-8 → Orotate + Ubiquinol-8 | cytoplasm | 1.3.5.2 | FD29_RS02345 | -
OROTPT: Orotidine-5-phosphate pyrophosphate phosphoribosyltransferase | Orotate + 5-Phospho-alpha-D-ribose 1-diphosphate → Orotidine 5-phosphate + Diphosphate | cytoplasm | 2.4.2.10 | FD29_RS02340 | -
OMPDC: Orotidine-5-Phosphate Decarboxylase | proton + Orotidine 5-phosphate → Carbon dioxide + UMP | cytoplasm | 4.1.1.23 | FD29_RS02335 | -
DHORD5: dihydroorotic acid (menaquinone-8) | (S)-dihydroorotate + Menaquinone 8 → Menaquinol 8 + Orotate | cytoplasm | 1.3.5.2 | FD29_RS02345 | -
YUMPS: yUMP synthetase | alpha-D-Ribose 5-phosphate + uracil ⇌ Water + Pseudouridine 5-phosphate | cytoplasm | 4.2.1.70 | (FD29_RS06735 and FD29_RS00010) or (FD29_RS01135 and unknown genes and (FD29_RS00800 or FD29_RS08470) and unknown genes | -